5-phospho-alpha-D-ribose 1-diphosphate biosynthesis in Puia dinghuensis

Class: Metabolic intermediate biosynthesis. Proteins placed by automatic annotation (unreviewed entries).

Sub-pathway: 5-phospho-alpha-D-ribose 1-diphosphate from D-ribose 5-phosphate (route II)
Step 3 of 3: ribose 1,5-bisphosphate phosphokinase (EC 2.7.4.23). Genes: phnN (GCM10011511_33430, A0A8J2UEP0)
  alpha-D-ribose 1,5-bisphosphate + ATP = 5-phospho-alpha-D-ribose 1-diphosphate + ADP [RHEA:20109]
